# 2-Oxopent-4-enoate Metabolism (PW482890)

Organism: Paraprevotella xylaniphila YIT 11841
Category: Metabolic
Propagated by homology from PW001890

## Reactions among these elements
1. (2Z)-2-hydroxypenta-2,4-dienoate => 2-oxopent-4-enoate
2. 2-Hydroxy-2,4-pentadienoate => 2-oxopent-4-enoate

## Proteins
3-oxoacyl-[acyl-carrier-protein] reductase; Oxidoreductase; Aspartate-semialdehyde dehydrogenase; Glutamate synthase

## Genes in the diagram
HMPREF9442_01851, HMPREF9442_01549, HMPREF9442_01853, HMPREF9442_00524, HMPREF9442_01304, HMPREF9442_01421, HMPREF9442_01591, secF, HMPREF9442_01678, asd, HMPREF9442_03294

## Compounds and other labels in the diagram
(2Z)-2-hydroxypenta-2,4-dienoate; 2-Hydroxy-2,4-pentadienoate; 2-Hydroxy-3-(4-hydroxyphenyl)propenoic acid; 2-Hydroxy-6-ketononadienedicarboxylate; 2-Hydroxy-6-ketononatrienedioate; 2-oxopent-4-enoate; 3-(2,3-dihydroxyphenyl)propanoate; 3-(3-Hydroxyphenyl)propanoic acid; 4-hydroxy-2-oxopentanoate; Acetaldehyde; Acetyl-CoA; cis-3-(3-Carboxyethenyl)-3,5-cyclohexadiene-1,2-diol; Coenzyme A; Disulfide ; Fumaric acid; Hydrogen Ion; m-Coumaric acid; NAD; NADH; NAD  H+; Oxygen; Protein; Pyridine; Pyruvic acid; Succinic acid; trans-Cinnamic acid; Water

## Description
The pathway starts with trans-cinnamate interacting with a hydrogen ion, an oxygen molecule, and a NADH through a cinnamate dioxygenase resulting in a NAD and a cis-3-(3-Carboxyethenyl)-3,5-cyclohexadiene-1,2-diol which then interact together through a 2,3-dihydroxy-2,3-dihydrophenylpropionate dehydrogenase resulting in the release of a hydrogen ion, an NADH molecule and a 2,3 dihydroxy-trans-cinnamate. The second way by which the 2,3 dihydroxy-trans-cinnamate is acquired is through a 3-hydroxy-trans-cinnamate interacting with a hydrogen ion, a NADH and an oxygen molecule through a 3-(3-hydroxyphenyl)propionate 2-hydroxylase resulting in the release of a NAD molecule, a water molecule and a 2,3-dihydroxy-trans-cinnamate. The compound 2,3 dihydroxy-trans-cinnamate then interacts with an oxygen molecule through a 2,3-dihydroxyphenylpropionate 1,2-dioxygenase resulting in a hydrogen ion and a 2-hydroxy-6-oxonona-2,4,7-triene-1,9-dioate. The latter compound then interacts with a water molecule through a 2-hydroxy-6-oxononatrienedioate hydrolase resulting in a release of a hydrogen ion, a fumarate molecule and (2Z)-2-hydroxypenta-2,4-dienoate. The latter compound reacts spontaneously to isomerize into a 2-oxopent-4-enoate. This compound is then hydrated through a 2-oxopent-4-enoate hydratase resulting in a 4-hydroxy-2-oxopentanoate. This compound then interacts with a 4-hydroxy-2-ketovalerate aldolase resulting in the release of a pyruvate, and an acetaldehyde. The acetaldehyde then interacts with a coenzyme A and a NAD molecule through a acetaldehyde dehydrogenase resulting in a hydrogen ion, a NADH and an acetyl-coa which can be incorporated into the TCA cycle